Glyoxylate cycle in Ureibacillus chungkukjangi

Class: Carbohydrate metabolism. Proteins placed by automatic annotation (unreviewed entries).

Sub-pathway: (S)-malate from isocitrate
Step 2 of 2: malate synthase (EC 2.3.3.9). Genes: BJ095_1105 (A0A318TPQ7)
  glyoxylate + acetyl-CoA + H2O = (S)-malate + CoA + H(+) [RHEA:18181]
